MapMan bin: Photosynthesis > photophosphorylation > photosystem I > LHC-I complex > component LHCa3
Species: Acer truncatum
Database: MapMan bin assignment (PLAZA 5.0)
Identifier: 1.1.4.1.3
Parent bin: Photosynthesis > photophosphorylation > photosystem I > LHC-I complex

Genes assigned to this bin (1):
- Atru.chr7.2486
